DNA replication in Aphis glycines

Class: Genetic information processing. Proteins placed by automatic annotation (unreviewed entries).

Member: ribonucleoside-diphosphate reductase (EC 1.17.4.1). Genes: AGLY_010856 (A0A6G0TG26), AGLY_004229 (A0A6G0TXZ8), AGLY_004228 (A0A6G0TZT7)
  a 2'-deoxyribonucleoside 5'-diphosphate + [thioredoxin]-disulfide + H2O = a ribonucleoside 5'-diphosphate + [thioredoxin]-dithiol [RHEA:23252]
